Heme O biosynthesis in Palleronia marisminoris

Class: Porphyrin-containing compound metabolism. Proteins placed by automatic annotation (unreviewed entries).

Sub-pathway: heme O from protoheme
Step 1 of 1: heme o synthase (EC 2.5.1.141). Genes: ctaB (PAM7066_02603, A0A1Y5T471)
  heme b + (2E,6E)-farnesyl diphosphate + H2O = Fe(II)-heme o + diphosphate [RHEA:28070]
